Menaquinone biosynthesis in Mycobacterium numidiamassiliense

Class: Quinol/quinone metabolism. Proteins placed by automatic annotation (unreviewed entries).

Member: 2-succinyl-5-enolpyruvyl-6-hydroxy-3-cyclohexene-1-carboxylic-acid synthase (EC 2.2.1.9). Genes: menD (MNAB215_939, A0A2U3P4S0)
  isochorismate + 2-oxoglutarate + H(+) = 5-enolpyruvoyl-6-hydroxy-2-succinyl-cyclohex-3-ene-1-carboxylate + CO2 [RHEA:25593]
Member: 1,4-dihydroxy-2-naphthoyl-CoA synthase (EC 4.1.3.36). Genes: menB (MNAB215_2839, A0A2U3PA48), menB (MNAB215_2873, A0A2U3PAB1), menB (MNAB215_2929, A0A2U3PAD6)
  2-succinylbenzoyl-CoA + H(+) = 1,4-dihydroxy-2-naphthoyl-CoA + H2O [RHEA:26562]
